# Protein modification > acetylation > NatC N-terminal acetylase complex > auxiliary component NAA35

Organism: Spirodela polyrhiza
Source: MapMan bin assignment (MapMan store resource 545)

Genes assigned to this bin (2):
- spipo5g0033200
- spipo5g0033300

Identifier: 18.2.3.2
Parent bin: Protein modification > acetylation > NatC N-terminal acetylase complex
